# Co-factor and vitamine metabolism

Organism: Chlamydomonas reinhardtii
Source: MapMan bin assignment (MapMan 3, JGI v5.5)

Genes assigned to this bin (6):
CHLRE_03g167051v5 CHLRE_08g378200v5 CHLRE_15g643550v5 CHLRE_12g560600v5 CHLRE_11g468700v5 CHLRE_02g141200v5

Further genes annotated to more specific terms (59):
- CHLRE_02g114250v5 (uncharacterized protein)
- CHLRE_09g389089v5 (uncharacterized protein)
- CHLRE_08g368950v5 (uncharacterized protein)
- CHLRE_09g402034v5 (uncharacterized protein)
- CHLRE_13g591400v5 (uncharacterized protein)
- CHLRE_17g715250v5 (uncharacterized protein)
- CHLRE_14g620350v5 (uncharacterized protein)
- CHLRE_09g400775v5 (uncharacterized protein)
- CHLRE_13g586250v5 (uncharacterized protein)
- CHLRE_06g261150v5 (uncharacterized protein)
- CHLRE_06g309717v5 (uncharacterized protein)
- CHLRE_02g114400v5 (uncharacterized protein)
- CHLRE_05g245450v5 (uncharacterized protein)
- CHLRE_09g406000v5 (uncharacterized protein)
- CHLRE_10g451400v5 (uncharacterized protein)
- CHLRE_09g393900v5 (uncharacterized protein)
- CHLRE_02g081400v5 (uncharacterized protein)
- CHLRE_07g325950v5 (uncharacterized protein)
- CHLRE_02g111650v5 (uncharacterized protein)
- CHLRE_03g152000v5 (uncharacterized protein)
- CHLRE_16g659050v5 (uncharacterized protein)
- CHLRE_13g602901v5 (uncharacterized protein)
- CHLRE_08g365600v5 (uncharacterized protein)
- CHLRE_12g508550v5 (uncharacterized protein)
- CHLRE_10g430450v5 (uncharacterized protein)
- CHLRE_04g214150v5 (uncharacterized protein)
- CHLRE_07g349600v5 (uncharacterized protein)
- CHLRE_06g255350v5 (uncharacterized protein)
- CHLRE_08g361050v5 (uncharacterized protein)
- CHLRE_01g010350v5 (uncharacterized protein)
- CHLRE_02g090150v5 (uncharacterized protein)
- CHLRE_06g278142v5 (uncharacterized protein)
- CHLRE_16g674650v5 (uncharacterized protein)
- CHLRE_13g592500v5 (uncharacterized protein)
- CHLRE_10g423750v5 (uncharacterized protein)
- CHLRE_01g030900v5 (uncharacterized protein)
- CHLRE_09g390050v5 (uncharacterized protein)
- CHLRE_01g048050v5 (uncharacterized protein)
- CHLRE_06g282150v5 (uncharacterized protein)
- CHLRE_16g675250v5 (uncharacterized protein)
- CHLRE_06g296600v5 (uncharacterized protein)
- CHLRE_06g311600v5 (uncharacterized protein)
- CHLRE_05g240850v5 (uncharacterized protein)
- CHLRE_02g084300v5 (uncharacterized protein)
- CHLRE_08g359700v5 (uncharacterized protein)
- CHLRE_01g040050v5 (uncharacterized protein)
- CHLRE_10g436150v5 (dephospho-CoA kinase)
- CHLRE_01g026650v5 (uncharacterized protein)
- CHLRE_13g607600v5 (uncharacterized protein)
- CHLRE_02g088850v5 (uncharacterized protein)
- CHLRE_02g111700v5 (uncharacterized protein)
- CHLRE_06g251450v5 (uncharacterized protein)
- CHLRE_07g322250v5 (molybdopterin synthase)
- CHLRE_08g361100v5 (uncharacterized protein)
- CHLRE_06g277200v5 (uncharacterized protein)
- CHLRE_13g584750v5 (uncharacterized protein)
- CHLRE_03g149300v5 (uncharacterized protein)
- CHLRE_13g572500v5 (uncharacterized protein)
- CHLRE_01g025250v5 (uncharacterized protein)

Identifier: 18
Child terms with annotated genes: Co-factor and vitamine metabolism > folate and vitamine K;amino acid metabolism (1); Co-factor and vitamine metabolism > lipoic acid (2); Co-factor and vitamine metabolism > molybdenum cofactor;Co-factor and vitamine metabolism (4); Co-factor and vitamine metabolism > thiamine (5); Co-factor and vitamine metabolism > ubiquinone (4); Co-factor and vitamine metabolism > iron-sulphur clusters (3); Co-factor and vitamine metabolism > riboflavin (8); "Co-factor and vitamine metabolism > folate and vitamine K (4); Co-factor and vitamine metabolism > isochorismatase (1); Co-factor and vitamine metabolism > lipoic acid;Co-factor and vitamine metabolism (1); Co-factor and vitamine metabolism > biotin (3); "Co-factor and vitamine metabolism > iron-sulphur clusters;metal handling (2); Co-factor and vitamine metabolism > molybdenum cofactor (5); Co-factor and vitamine metabolism > biotin;Co-factor and vitamine metabolism (2); Co-factor and vitamine metabolism > iron-sulphur clusters;secondary metabolism (1); Co-factor and vitamine metabolism > biotin;lipid metabolism (1); Co-factor and vitamine metabolism > ubiquinone;Co-factor and vitamine metabolism (2); Co-factor and vitamine metabolism > pantothenate (8); Co-factor and vitamine metabolism > molybdenum cofactor;hormone metabolism (1); Co-factor and vitamine metabolism > lipoic acid;Co-factor and vitamine metabolism;lipid metabolism (1)
